Protoheme biosynthesis in Rhizorhapis suberifaciens

Class: Porphyrin-containing compound metabolism. Proteins placed by automatic annotation (unreviewed entries).

Sub-pathway: protoheme from protoporphyrin-IX
Step 1 of 1: protoporphyrin ferrochelatase (EC 4.98.1.1); coproporphyrin ferrochelatase (EC 4.99.1.9). Genes: hemH (HNQ99_001495, A0A840HUC3)
  heme b + 2 H(+) = protoporphyrin IX + Fe(2+) [RHEA:22584]
  Fe-coproporphyrin III + 2 H(+) = coproporphyrin III + Fe(2+) [RHEA:49572]
